A KEGG organism pathway
Organism: Tympanuchus pallidicinctus (lesser prairie-chicken) (Eukaryotes > Animals > Birds > Galliformes)
Derived from the reference map by orthology, which does not show that the pathway is active here.

Interactions and regulation (reference wiring, genes placed by orthology):
  Key: -> activation, -| inhibition, => induced expression, =| repressed expression, --- binding, -+- dissociation, ..> indirect effect, -/- lost interaction, ... state change.
  Calcium cation -> CALML4 group (CALML4, CALM2, CALM1, 128079715 [CALM])
  CALML4 group -> MYLK group (MYLK, MYLK2, MYLK3, MYLK4, 128088754 [MYLK])
  MYLK group -> MYL9 (phosphorylation)
  AGT -> AGTR1
  AGTR1 -> GNA11/128089400 [GNAQ]
  GNA11/128089400 [GNAQ] -> PLA2G12B group (PLA2G12B, PLA2G10, PROCA1, PLA2G1B, PLA2G3, PLA2G4A, PLA2G4B, PLA2G4F, PLA2G6, 128084998 [PLA2G], 128085000 [PLA2G], 128091794 [PLA2G], 128085740 [PLA2G4], 128086480 [PLA2G4], 128086481 [PLA2G4], 128086482 [PLA2G4], 128087420 [PLA2G4], 128087421 [PLA2G4], 128087422 [PLA2G4]); PLCB1/PLCB2/PLCB4
  PLA2G12B group -> Arachidonate
  PLCB1/PLCB2/PLCB4 -> D-myo-Inositol 1,4,5-trisphosphate; Diacylglycerol
  D-myo-Inositol 1,4,5-trisphosphate -> ITPR1/ITPR2/ITPR3
  Diacylglycerol -> PRKCA
  L-Noradrenaline -> ADRA1A/ADRA1B/ADRA1D
  ADRA1A/ADRA1B/ADRA1D -> GNA11/128089400 [GNAQ]
  20-HETE -| KCNMA1 group (KCNMA1, KCNU1, KCNMB1, KCNMB4, 128082428 [KCNMB2])
  EDN1/EDN2/EDN3 -> EDNRA
  EDNRA -> GNA11/128089400 [GNAQ]
  128080367 [AVP] -> AVPR1A/AVPR1B
  AVPR1A/AVPR1B -> GNA11/128089400 [GNAQ]
  14,15-EET/11,12-EET/8,9-EET -> KCNMA1 group

Genes:
  ADRA1A (128090184): alpha-1A adrenergic receptor [K04135]
  ADRA1B (128081610): alpha-1B adrenergic receptor [K04136]
  ADRA1D (128080363): alpha-1D adrenergic receptor isoform X1 [K04137]
  AGT (128081237): angiotensinogen [K09821]
  AGTR1 (128082574): type-1 angiotensin II receptor [K04166]
  EDN1 (128087859): endothelin-1 [K16366]
  EDN2 (128088560): endothelin-2 [K16367]
  EDN3 (128081244): endothelin-3 [K05227]
  EDNRA (128084311): endothelin-1 receptor [K04197]
  128080367: vasotocin-neurophysin VT [K05242]
  AVPR1A (128073869): vasopressin V1a receptor [K04226]
  AVPR1B (128088127): vasopressin V1b receptor [K04227]
  128089400: guanine nucleotide-binding protein G(q) subunit alpha [K04634]
  GNA11 (128090368): guanine nucleotide-binding protein subunit alpha-11 isoform X1 [K04635]
  PLA2G12B (128077897): group XIIB secretory phospholipase A2-like protein isoform X1 [K01047; EC 3.1.1.4]
  PLA2G10 (128078860): group 10 secretory phospholipase A2 [K01047; EC 3.1.1.4]
  PROCA1 (128083735): protein PROCA1 [K01047; EC 3.1.1.4]
  PLA2G1B (128084083): phospholipase A2 isoform X1 [K01047; EC 3.1.1.4]
  PLA2G3 (128084167): group 3 secretory phospholipase A2 [K01047; EC 3.1.1.4]
  128084998: phospholipase A2 crotoxin basic subunit CBd-like [K01047; EC 3.1.1.4]
  128085000: basic phospholipase A2 Cdr-13-like [K01047; EC 3.1.1.4]
  128091794: phospholipase A2-like [K01047; EC 3.1.1.4]
  PLA2G4A (128072158): cytosolic phospholipase A2 isoform X1 [K16342; EC 3.1.1.4]
  128085740: cytosolic phospholipase A2 epsilon-like isoform X1 [K16342; EC 3.1.1.4]
  128086480: cytosolic phospholipase A2 epsilon-like isoform X1 [K16342; EC 3.1.1.4]
  128086481: cytosolic phospholipase A2 epsilon-like [K16342; EC 3.1.1.4]
  128086482: cytosolic phospholipase A2 epsilon-like [K16342; EC 3.1.1.4]
  PLA2G4B (128087044): cytosolic phospholipase A2 beta isoform X1 [K16342; EC 3.1.1.4]
  PLA2G4F (128087419): cytosolic phospholipase A2 zeta isoform X1 [K16342; EC 3.1.1.4]
  128087420: cytosolic phospholipase A2 epsilon-like [K16342; EC 3.1.1.4]
  128087421: cytosolic phospholipase A2 epsilon-like [K16342; EC 3.1.1.4]
  128087422: cytosolic phospholipase A2 epsilon-like [K16342; EC 3.1.1.4]
  PLA2G6 (128073413): 85/88 kDa calcium-independent phospholipase A2 isoform X1 [K16343; EC 3.1.1.4]
  KCNMA1 (128077496): calcium-activated potassium channel subunit alpha-1 isoform X1 [K04936]
  KCNU1 (128089992): potassium channel subfamily U member 1 [K05274]
  KCNMB1 (128081571): calcium-activated potassium channel subunit beta-1 [K04937]
  128082428: calcium-activated potassium channel subunit beta-2 isoform X1 [K04938]
  KCNMB4 (128073743): calcium-activated potassium channel subunit beta-4 [K04941]
  CACNA1C (128073122): voltage-dependent L-type calcium channel subunit alpha-1C isoform X1 [K04850]
  CACNA1D (128078544): voltage-dependent L-type calcium channel subunit alpha-1D isoform X1 [K04851]
  CACNA1S (128090290): voltage-dependent L-type calcium channel subunit alpha-1S isoform X1 [K04857]
  CALML4 (128075286): calmodulin-like protein 4 isoform X1 [K02183]
  CALM2 (128078959): calmodulin-2 [K02183]
  128079715: calmodulin, striated muscle [K02183]
  CALM1 (128085815): calmodulin-1 [K02183]
  MYLK (128076624): myosin light chain kinase, smooth muscle isoform X1 [K00907; EC 2.7.11.18]
  MYLK2 (128080942): myosin light chain kinase 2, skeletal/cardiac muscle [K00907; EC 2.7.11.18]
  MYLK3 (128081886): myosin light chain kinase 3 isoform X1 [K00907; EC 2.7.11.18]
  MYLK4 (128087741): myosin light chain kinase family member 4 isoform X1 [K00907; EC 2.7.11.18]
  128088754: myosin light chain kinase, smooth muscle-like [K00907; EC 2.7.11.18]
  MYL9 (128080912): myosin regulatory light polypeptide 9 [K12755]
  MYH9 (128073378): myosin-9 [K10352]
  MYH11 (128079140): myosin-11 isoform X1 [K10352]
  MYH10 (128083257): myosin-10 isoform X1 [K10352]
  PLCB1 (128075392): 1-phosphatidylinositol 4,5-bisphosphate phosphodiesterase beta-1 isoform X1 [K05858; EC 3.1.4.11]
  PLCB2 (128086570): 1-phosphatidylinositol 4,5-bisphosphate phosphodiesterase beta-2 isoform X1 [K05858; EC 3.1.4.11]
  PLCB4 (128087418): 1-phosphatidylinositol 4,5-bisphosphate phosphodiesterase beta-4 isoform X1 [K05858; EC 3.1.4.11]
  ITPR1 (128078344): inositol 1,4,5-trisphosphate receptor type 1 [K04958]
  ITPR2 (128084490): inositol 1,4,5-trisphosphate receptor type 2 isoform X1 [K04959]
  ITPR3 (128088141): inositol 1,4,5-trisphosphate receptor type 3 isoform X1 [K04960]
  PRKCA (128083108): protein kinase [K02677; EC 2.7.11.13]

This pathway is Vascular smooth muscle contraction - Tympanuchus pallidicinctus (lesser prairie-chicken).
KEGG pathway tpai04270
Class: Organismal Systems > Circulatory system
